One subsystem of EMBL GEMs Thermosulfurimonas dismutans S95, a genome-scale metabolic model of Thermosulfurimonas dismutans S95: 9 reactions and 8 genes.
The model file names no subsystems; reactions are grouped by the subsystem or pathway that their identifiers have in BiGG, VMH, KEGG or MetaCyc, so a group may be only a fragment of its pathway.

reaction | equation | compartment | EC | gene rule | PMID
Histidinol-phosphatase | H2O + L-Histidinol phosphate => L-Histidinol + Phosphate | cytosol | 3.1.3.15 | WP_068668090.1 or WP_068668103.1 | -
Histidinol dehydrogenase | H2O + L-Histidinol + 2 NAD+ => 3 H+ + L-Histidine + 2 NADH | cytosol | 1.1.1.23 | WP_068670144.1 | -
Phosphoribosylpyrophosphate synthetase | ATP + Alpha-D-Ribose 5-phosphate <=> AMP + H+ + 5-Phospho-alpha-D-ribose 1-diphosphate | cytosol | 2.7.6.1 | WP_068670602.1 | -
ATP phosphoribosyltransferase | ATP + 5-Phospho-alpha-D-ribose 1-diphosphate => Diphosphate + 1-(5-Phosphoribosyl)-ATP | cytosol | 2.4.2.17 | WP_068668413.1 | -
Phosphoribosyl-ATP pyrophosphatase | H2O + 1-(5-Phosphoribosyl)-ATP => H+ + Diphosphate + 1-(5-Phosphoribosyl)-AMP | cytosol | 3.6.1.31 | WP_068668415.1 | -
Phosphoribosyl-AMP cyclohydrolase | H2O + 1-(5-Phosphoribosyl)-AMP => 1-(5-Phosphoribosyl)-5-[(5-phosphoribosylamino)methylideneamino]imidazole-4-carboxamide | cytosol | 3.5.4.19 | WP_068668415.1 | -
1-(5-phosphoribosyl)-5-[(5-phosphoribosylamino)methylideneamino)imidazole-4-carboxamide isomerase | 1-(5-Phosphoribosyl)-5-[(5-phosphoribosylamino)methylideneamino]imidazole-4-carboxamide <=> 5-[(5-phospho-1-deoxyribulos-1-ylamino)methylideneamino]-1-(5-phosphoribosyl)imidazole-4-carboxamide | cytosol | 5.3.1.16 | WP_068668099.1 | -
Imidazole-glycerol-3-phosphate synthase | L-Glutamine + 5-[(5-phospho-1-deoxyribulos-1-ylamino)methylideneamino]-1-(5-phosphoribosyl)imidazole-4-carboxamide => 5-Amino-1-(5-Phospho-D-ribosyl)imidazole-4-carboxamide + D-erythro-1-(Imidazol-4-yl)glycerol 3-phosphate + L-Glutamate + H+ | cytosol | 4.1.3.- | WP_068670543.1 | -
Imidazoleglycerol-phosphate dehydratase | D-erythro-1-(Imidazol-4-yl)glycerol 3-phosphate => H2O + 3-(Imidazol-4-yl)-2-oxopropyl phosphate | cytosol | 4.2.1.19 | WP_068668103.1 | -

Subsystem: Histidine metabolism